Pentose and glucuronate interconversions - Monosiga brevicollis
KEGG pathway mbr00040
Organism: Monosiga brevicollis (Eukaryotes > Protists > other Opisthokonta > Choanoflagellates)
Derived from the reference map by orthology, which does not show that the pathway is active here.
Class: Metabolism > Carbohydrate metabolism

Glucuronate pathway (uronate pathway) (module M00014, partly present):
1. UDP-glucose <=> UDP-glucuronate. UDP-glucose + H2O + 2 NAD+ <=> UDP-glucuronate + 2 NADH + 2 H+ (R00286, EC 1.1.1.22). Catalysed by UDPglucose 6-dehydrogenase: MONBRDRAFT_34909.
2. UDP-glucuronate <=> beta-D-Glucuronoside. UDP-glucuronate + ROH <=> UDP + beta-D-Glucuronoside (R01383, EC 2.4.1.17). Catalysed by glucuronosyltransferase: MONBRDRAFT_37473.
3. beta-D-Glucuronoside => D-Glucuronate. Reaction R01478. No gene is listed for this step.
4. D-Glucuronate <=> L-Gulonate. L-Gulonate + NADP+ <=> D-Glucuronate + NADPH + H+ (R01481, EC 1.1.1.2). Catalysed by alcohol dehydrogenase (NADP+): MONBRDRAFT_32881, MONBRDRAFT_20622.
5. L-Gulonate <=> 3-Dehydro-L-gulonate. L-Gulonate + NAD+ <=> 3-Dehydro-L-gulonate + NADH + H+ (R02640, EC 1.1.1.45). Catalysed by L-gulonate 3-dehydrogenase: MONBRDRAFT_2035.
6. 3-Dehydro-L-gulonate <=> L-Xylulose. Reaction R01905. No gene is listed for this step.
7. L-Xylulose <=> Xylitol. Xylitol + NADP+ <=> L-Xylulose + NADPH + H+ (R01904, EC 1.1.1.10). Catalysed by L-xylulose reductase: MONBRDRAFT_20420.
8. Xylitol <=> D-Xylulose. Reaction R01896. No gene is listed for this step.
9. D-Xylulose <=> D-Xylulose 5-phosphate. ATP + D-Xylulose <=> ADP + D-Xylulose 5-phosphate (R01639, EC 2.7.1.17). Catalysed by xylulokinase: MONBRDRAFT_28264.

Further reactions:
D-Galacturonate => L-Galactonate. L-Galactonate + NADP+ <=> D-Galacturonate + NADPH + H+ (R07676, EC 1.1.1.-). Catalysed by D-galacturonate reductase: MONBRDRAFT_32677.
D-Galacturonate => L-Galactonate. L-Galactonate + NAD+ <=> D-Galacturonate + NADH + H+ (R10565, EC 1.1.1.-). Catalysed by D-galacturonate reductase: MONBRDRAFT_32677.
D-Glucose 1-phosphate => UDP-glucose. UTP + D-Glucose 1-phosphate <=> Diphosphate + UDP-glucose (R00289, EC 2.7.7.9). Catalysed by UTP--glucose-1-phosphate uridylyltransferase: MONBRDRAFT_38883.
D-Glucuronate <=> D-Glucuronate 1-phosphate. ATP + D-Glucuronate <=> ADP + D-Glucuronate 1-phosphate (R01476, EC 2.7.1.43). Catalysed by glucuronokinase: MONBRDRAFT_14509.
D-Ribitol 5-phosphate <=> CDP-ribitol. CTP + D-Ribitol 5-phosphate <=> Diphosphate + CDP-ribitol (R02921, EC 2.7.7.40). Catalysed by D-ribitol-5-phosphate cytidylyltransferase: MONBRDRAFT_2255.

Compounds on the reference map, across all species:
Pyruvate; 2-Oxoglutarate; UDP-glucose; D-Glucose 1-phosphate; Glycerone phosphate; Glycerol; UDP-glucuronate; D-Xylose; D-Glucuronate; D-Ribulose 5-phosphate; 2-Dehydro-3-deoxy-D-gluconate; D-Arabinose; D-Xylulose 5-phosphate; L-Arabinose; Glycolaldehyde; D-Ribulose; D-Xylulose; L-Xylulose; D-Galacturonate; Xylitol; 2,5-Dioxopentanoate; Pectate; Ribitol; D-Lyxose; D-Xylonate; L-Ribulose; D-Mannonate; L-Arabitol; D-Tagaturonate; 3-Dehydro-L-gulonate; Pectin; CDP-ribitol; L-Gulonate; D-Altronate; D-Fructuronate; D-Ribitol 5-phosphate; L-Ribulose 5-phosphate; L-Lyxose; D-Arabitol; D-Xylonolactone; Digalacturonate; L-Glyceraldehyde; D-Xylono-1,4-lactone; beta-D-Glucuronoside; L-Xylulose 5-phosphate; 2-Dehydro-3-deoxy-D-xylonate; 5-Dehydro-4-deoxy-D-glucuronate; (4S)-4,6-Dihydroxy-2,5-dioxohexanoate; (4R,5S)-4,5,6-Trihydroxy-2,3-dioxohexanoate; D-Glucuronate 1-phosphate; L-Xylonate; L-Lyxonate; 4-(4-Deoxy-alpha-D-gluc-4-enuronosyl)-D-galacturonate; L-Xylulose 1-phosphate; 3-Dehydro-L-gulonate 6-phosphate; L-Galactonate; 2-Dehydro-3-deoxy-L-galactonate; D-Ribulose 1-phosphate; 4-Deoxy-L-threo-hex-4-enopyranuronate

Related pathways:
Glycolysis / Gluconeogenesis; Citrate cycle (TCA cycle); Pentose phosphate pathway; Galactose metabolism; Ascorbate and aldarate metabolism; Starch and sucrose metabolism; Amino sugar and nucleotide sugar metabolism; Glycerolipid metabolism; Inositol phosphate metabolism; Riboflavin metabolism
